Organism: Anaerocolumna cellulosilytica SN021, genome GCF_014218335.1 (Clostridia); 7 of 8 orthologous groups of one pathway present.

- NtpA, Archaeal/vacuolar-type H+-ATPase catalytic subunit A/Vma1 (COG1155; EC 7.1.2.2): acsn021_RS11725 (WP_184089187.1, 589 aa), acsn021_RS22600 (WP_184092824.1, 588 aa)
  ATP + H2O + 4 H(+)(in) = ADP + phosphate + 5 H(+)(out)
- NtpB, Archaeal/vacuolar-type H+-ATPase subunit B/Vma2 (COG1156; EC 7.1.2.2): acsn021_RS11720 (WP_184089190.1, 457 aa), acsn021_RS22605 (WP_184092825.1, 470 aa)
  ATP + H2O + 4 H(+)(in) = ADP + phosphate + 5 H(+)(out)
- NtpI, Archaeal/vacuolar-type H+-ATPase subunit I/STV1 (COG1269; EC 7.1.2.2): acsn021_RS11750 (WP_184089171.1, 673 aa), acsn021_RS22580 (WP_184092820.1, 633 aa)
  ATP + H2O + 4 H(+)(in) = ADP + phosphate + 5 H(+)(out)
- NtpE, Archaeal/vacuolar-type H+-ATPase subunit E/Vma4 (COG1390; EC 7.1.2.2): acsn021_RS11740 (WP_184089178.1, 198 aa), acsn021_RS22595 (WP_184092823.1, 188 aa)
  ATP + H2O + 4 H(+)(in) = ADP + phosphate + 5 H(+)(out)
- NtpD, Archaeal/vacuolar-type H+-ATPase subunit D/Vma8 (COG1394; EC 7.1.2.2): acsn021_RS11715 (WP_243167761.1, 211 aa), acsn021_RS22610 (WP_184092826.1, 207 aa)
  ATP + H2O + 4 H(+)(in) = ADP + phosphate + 5 H(+)(out)
- NtpF, Archaeal/vacuolar-type H+-ATPase subunit F/Vma7 (COG1436; EC 7.1.2.2): acsn021_RS11730 (WP_184089184.1, 106 aa), acsn021_RS22590 (WP_184092822.1, 102 aa)
  ATP + H2O + 4 H(+)(in) = ADP + phosphate + 5 H(+)(out)
- NtpC, Archaeal/vacuolar-type H+-ATPase subunit C/Vma6 (COG1527; EC 7.1.2.2): acsn021_RS11735 (WP_184089181.1, 322 aa), acsn021_RS22575 (WP_184092819.1, 343 aa)
  ATP + H2O + 4 H(+)(in) = ADP + phosphate + 5 H(+)(out)
Not found in this genome: NtpH (COG2811)

Pathway or system: A/V-type ATP synthase.
